Pathway: Pyrimidine metabolism - Providencia xihuensis
KEGG pathway pxh00240
Organism: Providencia xihuensis (Prokaryotes > Bacteria > Enterobacteria > Providencia)
The steps and any description are KEGG's general ones. This genome's genes are matched to them by orthology.
Only part of this genome's gene assignments is listed here.
Class: Metabolism > Nucleotide metabolism

De novo pyrimidine biosynthesis, glutamine (+ PRPP) => UMP (module M00051, complete in this genome)
(1) L-Glutamine => Carbamoyl phosphate. 2 ATP + L-Glutamine + HCO3- + H2O <=> 2 ADP + Orthophosphate + L-Glutamate + Carbamoyl phosphate (R00575, EC 6.3.5.5). Catalysed by carbamoyl-phosphate synthase large subunit: carB (ACE2AL_03255); carbamoyl-phosphate synthase small subunit: carA (ACE2AL_03250).
(2) Carbamoyl phosphate => N-Carbamoyl-L-aspartate. Carbamoyl phosphate + L-Aspartate <=> Orthophosphate + N-Carbamoyl-L-aspartate (R01397, EC 2.1.3.2). Catalysed by aspartate carbamoyltransferase catalytic subunit: pyrB (ACE2AL_18530); aspartate carbamoyltransferase regulatory subunit: pyrI (ACE2AL_18535).
(3) N-Carbamoyl-L-aspartate <=> (S)-Dihydroorotate. (S)-Dihydroorotate + H2O <=> N-Carbamoyl-L-aspartate (R01993, EC 3.5.2.3). Catalysed by dihydroorotase: ACE2AL_16780.
(4) (S)-Dihydroorotate <=> Orotate. (S)-Dihydroorotate + Quinone <=> Orotate + Hydroquinone (R01868, EC 1.3.5.2). Catalysed by dihydroorotate dehydrogenase: pyrD (ACE2AL_14015).
(5) Orotate + 5-Phospho-alpha-D-ribose 1-diphosphate <=> Orotidine 5'-phosphate. Orotidine 5'-phosphate + Diphosphate <=> Orotate + 5-Phospho-alpha-D-ribose 1-diphosphate (R01870, EC 2.4.2.10). Catalysed by orotate phosphoribosyltransferase: pyrE (ACE2AL_20160).
(6) Orotidine 5'-phosphate => UMP. Orotidine 5'-phosphate <=> UMP + CO2 (R00965, EC 4.1.1.23). Catalysed by orotidine-5'-phosphate decarboxylase: pyrF (ACE2AL_10185).

Pyrimidine ribonucleotide biosynthesis, UMP => UDP/UTP,CDP/CTP (module M00052, complete in this genome)
(1) UMP <=> UDP. ATP + UMP <=> ADP + UDP (R00158, EC 2.7.4.22). Catalysed by uridylate kinase: pyrH (ACE2AL_15715).
(2) UDP <=> UTP. ATP + UDP <=> ADP + UTP (R00156, EC 2.7.4.6). Catalysed by nucleoside-diphosphate kinase: ndk (ACE2AL_07775).
(3) UTP => CTP. ATP + UTP + Ammonia <=> ADP + Orthophosphate + CTP (R00571, EC 6.3.4.2). Catalysed by CTP synthase: pyrG (ACE2AL_05170). Alternatively: ATP + UTP + L-Glutamine + H2O <=> ADP + Orthophosphate + CTP + L-Glutamate (R00573, EC 6.3.4.2). Catalysed by CTP synthase: pyrG.
(4) CTP <=> CDP. ATP + CDP <=> ADP + CTP (R00570, EC 2.7.4.6). Catalysed by nucleoside-diphosphate kinase: ndk.

Pyrimidine deoxyribonucleotide biosynthesis, UDP => dTTP (module M00938, complete in this genome)
(1) UDP => dUDP. dUDP + Thioredoxin disulfide + H2O <=> Thioredoxin + UDP (R02018, EC 1.17.4.1). Catalysed by ribonucleoside-diphosphate reductase alpha chain: nrdA (ACE2AL_08545), nrdE (ACE2AL_15440); ribonucleoside-diphosphate reductase beta chain: nrdB (ACE2AL_08540), nrdF (ACE2AL_15445).
(2) dUDP <=> dUTP. ATP + dUDP <=> ADP + dUTP (R02331, EC 2.7.4.6). Catalysed by nucleoside-diphosphate kinase: ndk.
(3) dUTP => dUMP. dUTP + H2O <=> dUMP + Diphosphate (R02100, EC 3.6.1.23). Catalysed by dUTP diphosphatase: dut (ACE2AL_20150).
(4) dUMP => dTMP. Reaction R02101 or R06613.
(5) dTMP => dTDP. ATP + dTMP <=> ADP + dTDP (R02094, EC 2.7.4.9). Catalysed by dTMP kinase: tmk (ACE2AL_08970).
(6) dTDP <=> dTTP. ATP + dTDP <=> ADP + dTTP (R02093, EC 2.7.4.6). Catalysed by nucleoside-diphosphate kinase: ndk.

Deoxyribonucleotide biosynthesis, ADP/GDP/CDP/UDP => dATP/dGTP/dCTP/dUTP (module M00053, complete in this genome)
(1) ADP => dADP. dADP + Thioredoxin disulfide + H2O <=> Thioredoxin + ADP (R02017, EC 1.17.4.1). Catalysed by ribonucleoside-diphosphate reductase alpha chain: nrdA, nrdE; ribonucleoside-diphosphate reductase beta chain: nrdB, nrdF.
(2) dADP => dATP. ATP + dADP <=> ADP + dATP (R01137, EC 2.7.4.6). Catalysed by nucleoside-diphosphate kinase: ndk.
(3) New starting compound: GDP => dGDP. dGDP + Thioredoxin disulfide + H2O <=> GDP + Thioredoxin (R02019, EC 1.17.4.1). Catalysed by ribonucleoside-diphosphate reductase alpha chain: nrdA, nrdE; ribonucleoside-diphosphate reductase beta chain: nrdB, nrdF.
(4) dGDP => dGTP. ATP + dGDP <=> ADP + dGTP (R01857, EC 2.7.4.6). Catalysed by nucleoside-diphosphate kinase: ndk.
(5) New starting compound: CDP => dCDP. dCDP + Thioredoxin disulfide + H2O <=> Thioredoxin + CDP (R02024, EC 1.17.4.1). Catalysed by ribonucleoside-diphosphate reductase alpha chain: nrdA, nrdE; ribonucleoside-diphosphate reductase beta chain: nrdB, nrdF.
(6) dCDP <=> dCTP. ATP + dCDP <=> ADP + dCTP (R02326, EC 2.7.4.6). Catalysed by nucleoside-diphosphate kinase: ndk.
(7) New starting compound: UDP => dUDP. Reaction R02018 (nrdA, nrdE, nrdB, nrdF), as in step 1 of module M00938.
(8) dUDP <=> dUTP. Reaction R02331 (ndk), as in step 2 of module M00938.

Further reactions
* 5,6-Dihydrouracil <=> 3-Ureidopropionate. 5,6-Dihydrouracil + H2O <=> 3-Ureidopropionate (R02269, EC 3.5.2.2). Catalysed by dihydropyrimidinase: hydA (ACE2AL_05565).
* (R)-5,6-Dihydrothymine <=> (R)-3-Ureidoisobutyrate. (R)-5,6-Dihydrothymine + H2O <=> (R)-3-Ureidoisobutyrate (R03055, EC 3.5.2.2). Catalysed by dihydropyrimidinase: hydA.
* 3-Oxopropanoate => 3-Hydroxypropanoate. 3-Hydroxypropanoate + NADP+ <=> 3-Oxopropanoate + NADPH + H+ (R09289, EC 1.1.1.-). Catalysed by 3-hydroxy acid dehydrogenase / malonic semialdehyde reductase: ydfG (ACE2AL_10315).
* Uracil => UMP. UMP + Diphosphate <=> Uracil + 5-Phospho-alpha-D-ribose 1-diphosphate (R00966, EC 2.4.2.9). Catalysed by uracil phosphoribosyltransferase: upp (ACE2AL_09405).
* UMP => Uridine. UMP + H2O <=> Uridine + Orthophosphate (R00963, EC 3.1.3.5). Catalysed by 5'/3'-nucleotidase: surE (ACE2AL_04720); 5'-nucleotidase / UDP-sugar diphosphatase: ushA (ACE2AL_05315).
* Uridine => UMP. ATP + Uridine <=> ADP + UMP (R00964, EC 2.7.1.48). Catalysed by uridine kinase: udk (ACE2AL_14575).
* UMP => Uracil. UMP + H2O <=> Uracil + D-Ribose 5-phosphate (R12955, EC 3.2.2.10). Catalysed by pyrimidine/purine-5'-nucleotide nucleosidase: ppnN (ACE2AL_15780).
* Uridine => UMP. UTP + Uridine <=> UDP + UMP (R00967). Catalysed by uridine kinase: udk.
* Uridine => UMP. GTP + Uridine <=> GDP + UMP (R00968, EC 2.7.1.48). Catalysed by uridine kinase: udk.
* Uridine => UMP. ITP + Uridine <=> IDP + UMP (R00970). Catalysed by uridine kinase: udk.
* Uridine => Uracil. Uridine + H2O <=> Uracil + D-Ribose (R01080, EC 3.2.2.3). Catalysed by inosine/uridine nucleosidase: ACE2AL_02815.
* Uridine <=> Uracil. Uridine + Orthophosphate <=> Uracil + alpha-D-Ribose 1-phosphate (R01876, EC 2.4.2.3). Catalysed by uridine phosphorylase: udp (ACE2AL_02665).
* Uridine => UMP. dGTP + Uridine <=> dGDP + UMP (R01880). Catalysed by uridine kinase: udk.
* Uridine => UMP. dTTP + Uridine <=> dTDP + UMP (R02097). Catalysed by uridine kinase: udk.
* Uridine => UMP. dCTP + Uridine <=> dCDP + UMP (R02327). Catalysed by uridine kinase: udk.
* Uridine => UMP. dUTP + Uridine <=> dUDP + UMP (R02332). Catalysed by uridine kinase: udk.
* dUMP => dUDP. ATP + dUMP <=> ADP + dUDP (R02098, EC 2.7.4.9). Catalysed by dTMP kinase: tmk.
* dUMP => Deoxyuridine. dUMP + H2O <=> Deoxyuridine + Orthophosphate (R02102, EC 3.1.3.5, 3.1.3.89). Catalysed by 5'/3'-nucleotidase: surE; 5'-deoxynucleotidase: yfbR (ACE2AL_08380); 5'-nucleotidase / UDP-sugar diphosphatase: ushA.
* Deoxyuridine <=> Uracil. Deoxyuridine + Orthophosphate <=> Uracil + 2-Deoxy-D-ribose 1-phosphate (R02484, EC 2.4.2.3, 2.4.2.4). Catalysed by uridine phosphorylase: udp; thymidine phosphorylase: deoA (ACE2AL_02970).
* dTMP => Thymidine. dTMP + H2O <=> Thymidine + Orthophosphate (R01569, EC 3.1.3.5, 3.1.3.89). Catalysed by 5'/3'-nucleotidase: surE; 5'-deoxynucleotidase: yfbR; 5'-nucleotidase / UDP-sugar diphosphatase: ushA.
* dTMP => Thymine. dTMP + H2O <=> Thymine + 2-Deoxy-D-ribose 1-phosphate (R12956, EC 3.2.2.10). Catalysed by pyrimidine/purine-5'-nucleotide nucleosidase: ppnN.
* Thymidine <=> Thymine + 2-Deoxy-D-ribose 1-phosphate. Thymidine + Orthophosphate <=> Thymine + 2-Deoxy-D-ribose 1-phosphate (R01570, EC 2.4.2.4). Catalysed by thymidine phosphorylase: deoA.
* dTTP => dTMP. dTTP + H2O <=> dTMP + Diphosphate (R11323, EC 3.6.1.9). Catalysed by nucleoside triphosphate diphosphatase: mazG (ACE2AL_05165).
* UTP => UMP. UTP + H2O <=> UMP + Diphosphate (R00662, EC 3.6.1.9). Catalysed by nucleoside triphosphate diphosphatase: mazG.
* UTP => dUTP. UTP + Formate <=> dUTP + CO2 + H2O (R11635, EC 1.1.98.6). Catalysed by ribonucleoside-triphosphate reductase (formate): nrdD (ACE2AL_18545).
* CTP => CMP. CTP + H2O <=> CMP + Diphosphate (R00515, EC 3.6.1.9). Catalysed by nucleoside triphosphate diphosphatase: mazG.
* CMP => Cytosine. CMP + H2O <=> Cytosine + D-Ribose 5-phosphate (R00510, EC 3.2.2.10). Catalysed by pyrimidine/purine-5'-nucleotide nucleosidase: ppnN.
* Cytosine => Uracil. Cytosine + H2O <=> Uracil + Ammonia (R00974, EC 3.5.4.1). Catalysed by cytosine/creatinine deaminase: ACE2AL_05950.
* Cytidine => CMP. ATP + Cytidine <=> ADP + CMP (R00513, EC 2.7.1.48). Catalysed by uridine kinase: udk.
* CMP => Cytidine. CMP + H2O <=> Cytidine + Orthophosphate (R00511, EC 3.1.3.5). Catalysed by 5'/3'-nucleotidase: surE; 5'-nucleotidase / UDP-sugar diphosphatase: ushA.
* Cytidine => CMP. UTP + Cytidine <=> UDP + CMP (R00516). Catalysed by uridine kinase: udk.
* CMP <=> CDP. ATP + CMP <=> ADP + CDP (R00512, EC 2.7.4.25). Catalysed by CMP/dCMP kinase: cmk (ACE2AL_14140).
* dCMP => Deoxycytidine. dCMP + H2O <=> Deoxycytidine + Orthophosphate (R01664, EC 3.1.3.5, 3.1.3.89). Catalysed by 5'/3'-nucleotidase: surE; 5'-deoxynucleotidase: yfbR; 5'-nucleotidase / UDP-sugar diphosphatase: ushA.
* dCMP <=> dCDP. ATP + dCMP <=> ADP + dCDP (R01665, EC 2.7.4.25). Catalysed by CMP/dCMP kinase: cmk.
* 2'-Deoxy-5-hydroxymethylcytidine-5'-diphosphate => 2'-Deoxy-5-hydroxymethylcytidine-5'-triphosphate. 2'-Deoxy-5-hydroxymethylcytidine-5'-diphosphate + ATP <=> 2'-Deoxy-5-hydroxymethylcytidine-5'-triphosphate + ADP (R00139, EC 2.7.4.6). Catalysed by nucleoside-diphosphate kinase: ndk.
* dCTP => dUTP. dCTP + H2O <=> dUTP + Ammonia (R02325, EC 3.5.4.13). Catalysed by dCTP deaminase: dcd (ACE2AL_14570).
* Cytidine => CMP. GTP + Cytidine <=> GDP + CMP (R00517, EC 2.7.1.48). Catalysed by uridine kinase: udk.
* Cytidine => CMP. dATP + Cytidine <=> dADP + CMP (R01548). Catalysed by uridine kinase: udk.
* Cytidine => CMP. dGTP + Cytidine <=> dGDP + CMP (R02091). Catalysed by uridine kinase: udk.
* Cytidine => CMP. dCTP + Cytidine <=> dCDP + CMP (R02371). Catalysed by uridine kinase: udk.
* Cytidine => CMP. dUTP + Cytidine <=> dUDP + CMP (R02372). Catalysed by uridine kinase: udk.
* CTP => dCTP. CTP + Formate <=> dCTP + CO2 + H2O (R11636, EC 1.1.98.6). Catalysed by ribonucleoside-triphosphate reductase (formate): nrdD.
* 5-Methylcytosine => Thymine. 5-Methylcytosine + H2O <=> Thymine + Ammonia (R01411, EC 3.5.4.1). Catalysed by cytosine/creatinine deaminase: ACE2AL_05950.
* 2',3'-Cyclic UMP => 3'-UMP. 2',3'-Cyclic UMP + H2O <=> 3'-UMP (R03538, EC 3.1.4.16). Catalysed by 2',3'-cyclic-nucleotide 2'-phosphodiesterase / 3'-nucleotidase: ACE2AL_03310.
* 3'-UMP => Uridine. 3'-UMP + H2O <=> Uridine + Orthophosphate (R01877, EC 3.1.3.6). Catalysed by 2',3'-cyclic-nucleotide 2'-phosphodiesterase / 3'-nucleotidase: ACE2AL_03310; 5'/3'-nucleotidase: surE.
* 2',3'-Cyclic CMP => 3'-CMP. 2',3'-Cyclic CMP + H2O <=> 3'-CMP (R03929, EC 3.1.4.16). Catalysed by 2',3'-cyclic-nucleotide 2'-phosphodiesterase / 3'-nucleotidase: ACE2AL_03310.
* 3'-CMP => Cytidine. 3'-CMP + H2O <=> Cytidine + Orthophosphate (R02370, EC 3.1.3.6). Catalysed by 2',3'-cyclic-nucleotide 2'-phosphodiesterase / 3'-nucleotidase: ACE2AL_03310; 5'/3'-nucleotidase: surE.

Modules complete in this genome
* De novo pyrimidine biosynthesis, glutamine (+ PRPP) => UMP (M00051)
* Pyrimidine ribonucleotide biosynthesis, UMP => UDP/UTP,CDP/CTP (M00052)
* Deoxyribonucleotide biosynthesis, ADP/GDP/CDP/UDP => dATP/dGTP/dCTP/dUTP (M00053)
* Pyrimidine deoxyribonucleotide biosynthesis, UDP => dTTP (M00938)
